Regulon: Gorai.010G156500 targets (part 2 of 2)
Species: Gossypium raimondii
Database: PlantRegMap
Method: promoter scan with the factor's binding motif, no further support

Genes with the motif in their promoter, continued:
Gorai.010G176500, Gorai.009G381700, Gorai.004G011900, Gorai.004G290500, Gorai.001G165600, Gorai.007G124000, Gorai.004G087100, Gorai.011G224700, Gorai.005G234400, Gorai.005G005100, Gorai.011G075200, Gorai.013G213000, Gorai.002G254600, Gorai.001G124400, Gorai.006G185500, Gorai.011G162700, Gorai.011G079400, Gorai.008G220200, Gorai.005G246800, Gorai.009G324300, Gorai.010G086900, Gorai.011G100400, Gorai.004G273400, Gorai.007G240600, Gorai.010G099100,
Gorai.010G131400, Gorai.008G087100, Gorai.005G002000, Gorai.002G239600, Gorai.004G024600, Gorai.012G098700, Gorai.007G167100, Gorai.005G174600, Gorai.013G216700, Gorai.005G120800, Gorai.013G135800, Gorai.005G010900, Gorai.011G131800, Gorai.N001400, Gorai.005G060700, Gorai.009G276400, Gorai.012G037200, Gorai.006G112400, Gorai.002G034300, Gorai.009G127200, Gorai.002G266300, Gorai.006G174200, Gorai.009G020800, Gorai.007G187800, Gorai.004G157300,
Gorai.001G116700, Gorai.003G063600, Gorai.011G086300, Gorai.007G017700, Gorai.001G049200, Gorai.005G148400, Gorai.011G095300, Gorai.007G062800, Gorai.002G003600, Gorai.005G044700, Gorai.007G284500, Gorai.013G083900, Gorai.007G039200, Gorai.009G311300, Gorai.001G160600, Gorai.005G267900, Gorai.002G246900, Gorai.007G318300, Gorai.010G250700, Gorai.001G077200, Gorai.008G192200, Gorai.010G048700, Gorai.001G242500, Gorai.012G169700, Gorai.006G263700,
Gorai.003G047300, Gorai.001G209100, Gorai.012G010400, Gorai.011G085100, Gorai.007G292100, Gorai.013G024300, Gorai.010G043300, Gorai.009G393800, Gorai.009G359800, Gorai.009G016900, Gorai.001G137600, Gorai.009G162200, Gorai.008G138200, Gorai.005G068500, Gorai.007G374600, Gorai.004G239400, Gorai.009G110300, Gorai.011G219900, Gorai.002G008200, Gorai.003G008900, Gorai.004G092200, Gorai.007G100100, Gorai.001G202500, Gorai.006G049100, Gorai.009G113500,
Gorai.010G005500, Gorai.009G105500, Gorai.010G252400, Gorai.006G017400, Gorai.006G266900, Gorai.009G442200, Gorai.006G089100, Gorai.005G220500, Gorai.002G122700, Gorai.013G258300, Gorai.008G036400, Gorai.004G087600, Gorai.003G043500, Gorai.007G224500, Gorai.001G166700, Gorai.004G155000, Gorai.007G205700, Gorai.010G245800, Gorai.002G187100, Gorai.001G264500, Gorai.006G015900, Gorai.005G210700, Gorai.011G270200, Gorai.007G027000, Gorai.002G153700,
Gorai.001G129600, Gorai.007G355000, Gorai.007G182200, Gorai.005G004700, Gorai.009G101700, Gorai.012G133000, Gorai.011G244600, Gorai.011G292700, Gorai.010G184300, Gorai.009G181700, Gorai.009G201000, Gorai.009G180800, Gorai.009G026500, Gorai.009G183500, Gorai.007G145700, Gorai.013G169900, Gorai.012G020500, Gorai.002G145300, Gorai.008G265400, Gorai.002G214100, Gorai.001G193900, Gorai.003G029600, Gorai.004G010100, Gorai.009G083200, Gorai.011G222600,
Gorai.011G063000, Gorai.001G234100, Gorai.005G207900, Gorai.011G285600, Gorai.001G252700, Gorai.001G275800, Gorai.007G224100, Gorai.009G243400, Gorai.007G367600, Gorai.007G365600, Gorai.006G100400, Gorai.012G172900, Gorai.001G110700, Gorai.008G098200, Gorai.011G100500, Gorai.006G174000, Gorai.008G132300, Gorai.002G236000, Gorai.012G019100, Gorai.011G207400, Gorai.008G196100, Gorai.006G272000, Gorai.007G044300, Gorai.007G110100, Gorai.004G226900,
Gorai.010G218400, Gorai.007G076500, Gorai.011G224200, Gorai.007G250600, Gorai.013G270700, Gorai.007G026500, Gorai.012G020200, Gorai.009G211100, Gorai.008G014700, Gorai.010G252600, Gorai.008G108800, Gorai.001G009800, Gorai.001G182500, Gorai.011G082900, Gorai.006G173900, Gorai.001G079200, Gorai.004G011100, Gorai.010G213600, Gorai.002G263400, Gorai.009G143200, Gorai.013G136000, Gorai.005G111600, Gorai.011G179500, Gorai.003G078800, Gorai.002G199500,
Gorai.012G119600, Gorai.008G088500, Gorai.008G171600, Gorai.010G155300, Gorai.005G016500, Gorai.010G234800, Gorai.006G180600, Gorai.009G050700, Gorai.009G422400, Gorai.005G016200, Gorai.001G243400, Gorai.011G283300, Gorai.007G213600, Gorai.010G086300, Gorai.003G187300, Gorai.002G060200, Gorai.001G086200, Gorai.013G248300, Gorai.008G276000, Gorai.003G034900, Gorai.008G082500, Gorai.003G160800, Gorai.008G093300, Gorai.008G153400, Gorai.011G200400,
Gorai.004G272900, Gorai.004G215900, Gorai.011G012800, Gorai.008G277500, Gorai.007G017300, Gorai.013G212200, Gorai.006G134800, Gorai.013G138000, Gorai.001G042000, Gorai.013G183600, Gorai.009G114300, Gorai.007G081200, Gorai.009G417800, Gorai.005G176400, Gorai.004G293900, Gorai.002G047700, Gorai.001G191800, Gorai.011G134000, Gorai.011G188100, Gorai.009G455800, Gorai.009G194600, Gorai.005G004600, Gorai.013G135300, Gorai.003G021400, Gorai.006G085100,
Gorai.012G012400, Gorai.007G358800, Gorai.011G100300, Gorai.007G116800, Gorai.005G183300, Gorai.001G180900, Gorai.006G148200, Gorai.009G254200, Gorai.007G145200, Gorai.004G234600, Gorai.002G026700, Gorai.010G014300, Gorai.004G276400, Gorai.007G035800, Gorai.012G031800, Gorai.002G039400, Gorai.010G106600, Gorai.006G086200, Gorai.007G371100, Gorai.002G044400, Gorai.005G260800, Gorai.013G239500, Gorai.002G170900, Gorai.008G032800, Gorai.008G226400,
Gorai.006G234100, Gorai.004G024700, Gorai.011G193600, Gorai.004G202200, Gorai.009G284000, Gorai.007G015900, Gorai.012G095300, Gorai.008G129500, Gorai.007G164200, Gorai.004G057000, Gorai.013G211600, Gorai.009G324500, Gorai.007G036400, Gorai.007G152500, Gorai.004G041400, Gorai.008G120800, Gorai.003G150000, Gorai.013G190800, Gorai.008G170700, Gorai.011G286300, Gorai.013G210800, Gorai.009G341300, Gorai.012G001000, Gorai.009G320900, Gorai.005G196100,
Gorai.002G107600, Gorai.N015200, Gorai.002G139900, Gorai.005G269500, Gorai.010G232200, Gorai.006G249800, Gorai.013G227900, Gorai.009G157800, Gorai.008G249600, Gorai.009G267200, Gorai.009G104500, Gorai.009G275200, Gorai.002G245800, Gorai.011G228200, Gorai.008G107700, Gorai.004G257300, Gorai.001G258800, Gorai.013G186700, Gorai.011G179100, Gorai.002G102100, Gorai.010G256100, Gorai.001G077700, Gorai.005G202200, Gorai.004G160000, Gorai.011G274100,
Gorai.004G062600, Gorai.007G070400, Gorai.009G251100, Gorai.005G218100, Gorai.008G134200, Gorai.006G007900, Gorai.005G214000, Gorai.008G093800, Gorai.009G422300, Gorai.009G383800, Gorai.007G357200, Gorai.006G013600, Gorai.003G029400, Gorai.002G146400, Gorai.009G258500, Gorai.003G139700, Gorai.002G019800, Gorai.007G322500, Gorai.011G096000, Gorai.008G197200, Gorai.013G138300, Gorai.004G283900, Gorai.004G214700, Gorai.004G184400, Gorai.008G011400,
Gorai.010G217200, Gorai.004G167400, Gorai.001G276800, Gorai.001G008200, Gorai.011G053500, Gorai.001G045900, Gorai.013G264900, Gorai.007G367900, Gorai.005G159200, Gorai.005G049300, Gorai.011G111600, Gorai.008G079100, Gorai.013G020700, Gorai.006G233800, Gorai.007G096400, Gorai.009G375200, Gorai.001G167200, Gorai.006G097300, Gorai.011G035500, Gorai.006G203700, Gorai.012G063500, Gorai.010G056200, Gorai.007G025900, Gorai.005G183100, Gorai.011G252000,
Gorai.003G009000, Gorai.001G202900, Gorai.006G188800, Gorai.008G079400, Gorai.011G088900, Gorai.004G291500, Gorai.012G053500, Gorai.010G119100, Gorai.003G024600, Gorai.010G113900, Gorai.002G126900, Gorai.008G283200, Gorai.010G014700, Gorai.009G168300, Gorai.005G235100, Gorai.001G114300, Gorai.006G150200, Gorai.003G182500, Gorai.002G062100, Gorai.006G080700, Gorai.002G023100, Gorai.007G204600, Gorai.011G180700, Gorai.005G245900, Gorai.008G053500,
Gorai.011G046700, Gorai.011G080200, Gorai.007G211300, Gorai.009G402600, Gorai.012G045900, Gorai.007G088200, Gorai.013G136200, Gorai.011G064600, Gorai.005G006700, Gorai.010G033200, Gorai.007G360600, Gorai.012G182200, Gorai.007G369100, Gorai.011G019900, Gorai.006G093500, Gorai.010G192300, Gorai.007G059200, Gorai.003G157300, Gorai.012G168500, Gorai.006G145600, Gorai.006G266400, Gorai.007G281900, Gorai.013G006500, Gorai.013G027800, Gorai.013G260400,
Gorai.002G146500, Gorai.013G147000, Gorai.004G094200, Gorai.010G217700, Gorai.002G125100, Gorai.005G067000, Gorai.007G019600, Gorai.009G208600, Gorai.004G139300, Gorai.013G209100, Gorai.009G004600, Gorai.013G037700, Gorai.013G050600, Gorai.007G119400, Gorai.013G019000, Gorai.011G184100, Gorai.010G095500, Gorai.003G065500, Gorai.006G185400, Gorai.009G168700, Gorai.009G068300, Gorai.003G059600, Gorai.007G023900, Gorai.001G164600, Gorai.009G123700,
Gorai.006G077500, Gorai.007G166100, Gorai.005G199900, Gorai.008G150700, Gorai.013G202300, Gorai.010G121500, Gorai.005G208700, Gorai.012G023200, Gorai.006G253800, Gorai.011G121700, Gorai.012G160500, Gorai.007G174100, Gorai.009G438100, Gorai.007G232800, Gorai.008G033000, Gorai.003G104200, Gorai.009G407200, Gorai.010G060200, Gorai.008G007200, Gorai.009G214000, Gorai.011G036000, Gorai.004G015700, Gorai.001G013300, Gorai.008G067700, Gorai.007G108800,
Gorai.008G256300, Gorai.002G022600, Gorai.005G266300, Gorai.009G246000, Gorai.001G131600, Gorai.011G021200, Gorai.005G005400, Gorai.008G169900, Gorai.009G077900, Gorai.009G310000, Gorai.007G333600, Gorai.008G056100, Gorai.001G046300, Gorai.002G230400, Gorai.004G285600, Gorai.008G295000, Gorai.009G007400, Gorai.002G171900, Gorai.009G020900, Gorai.011G243800, Gorai.008G283700, Gorai.008G111000, Gorai.011G126600, Gorai.001G048700, Gorai.013G065200,
Gorai.004G153400, Gorai.013G130100, Gorai.005G253300, Gorai.009G220300, Gorai.012G023400, Gorai.012G109800, Gorai.001G140000, Gorai.007G362500, Gorai.007G312800, Gorai.012G107800, Gorai.004G053100, Gorai.010G117200, Gorai.011G276200, Gorai.006G225100, Gorai.005G023800, Gorai.006G010000, Gorai.009G344500, Gorai.001G206500, Gorai.005G076600, Gorai.013G012900, Gorai.005G215700, Gorai.011G161400, Gorai.002G123600, Gorai.004G226600, Gorai.006G181900,
Gorai.004G065300, Gorai.007G335400, Gorai.008G296300, Gorai.005G052300, Gorai.008G186700, Gorai.002G258200, Gorai.009G394800, Gorai.010G118400, Gorai.007G354200, Gorai.004G210000, Gorai.006G195100, Gorai.009G341900, Gorai.002G119200, Gorai.008G191400, Gorai.008G017100, Gorai.002G254000, Gorai.012G158900, Gorai.006G116700, Gorai.013G118900, Gorai.004G176400, Gorai.005G129600, Gorai.012G070100, Gorai.008G063200, Gorai.013G182300, Gorai.008G138600,
Gorai.005G052600, Gorai.009G193300, Gorai.006G091600, Gorai.011G105800, Gorai.012G025900, Gorai.001G157400, Gorai.010G213700, Gorai.005G156400, Gorai.005G255900, Gorai.009G168500, Gorai.002G221600, Gorai.008G290600, Gorai.009G310700, Gorai.010G231600, Gorai.010G035900, Gorai.008G154100, Gorai.013G032900, Gorai.004G280600, Gorai.002G117200, Gorai.011G193800, Gorai.005G198800, Gorai.012G085700, Gorai.007G359200, Gorai.001G213500, Gorai.002G136800,
Gorai.013G154600, Gorai.005G263500, Gorai.009G450700, Gorai.001G252900, Gorai.003G095800, Gorai.012G143900, Gorai.013G208600, Gorai.008G237400, Gorai.005G211500, Gorai.002G120600, Gorai.013G229200, Gorai.010G179100, Gorai.013G136800, Gorai.009G093600, Gorai.008G004800, Gorai.009G408400, Gorai.013G259400, Gorai.004G027400, Gorai.010G036900, Gorai.003G130900, Gorai.001G054700, Gorai.007G314200, Gorai.012G122800, Gorai.002G184200, Gorai.007G209000,
Gorai.006G268900, Gorai.009G355300, Gorai.007G053100, Gorai.006G119700, Gorai.012G169800, Gorai.009G162500, Gorai.007G184600, Gorai.004G041300, Gorai.012G126000, Gorai.009G172300, Gorai.008G025400, Gorai.002G213200, Gorai.007G117000, Gorai.004G278700, Gorai.002G182900, Gorai.002G142800, Gorai.005G113300, Gorai.009G340500, Gorai.011G016000, Gorai.008G076100, Gorai.010G063700, Gorai.010G025200, Gorai.006G111900, Gorai.006G048300, Gorai.013G088200,
Gorai.004G263700, Gorai.011G013400, Gorai.002G027100, Gorai.009G218900, Gorai.002G213400, Gorai.007G321800, Gorai.003G077200, Gorai.012G042000, Gorai.004G146700, Gorai.004G243000, Gorai.008G141900, Gorai.008G292900, Gorai.007G034800, Gorai.011G038000, Gorai.006G250900, Gorai.009G080000, Gorai.001G117600, Gorai.001G119300, Gorai.007G129900, Gorai.004G151800, Gorai.007G058600, Gorai.005G056400, Gorai.003G105300, Gorai.004G242900, Gorai.004G176200,
Gorai.007G354800, Gorai.005G211000, Gorai.013G184500, Gorai.003G186600, Gorai.004G017800, Gorai.003G172100, Gorai.001G130700, Gorai.011G180300, Gorai.011G016700, Gorai.009G193400, Gorai.009G266600, Gorai.010G016100, Gorai.007G235900, Gorai.011G151200, Gorai.009G260400, Gorai.005G171700, Gorai.009G269300, Gorai.001G231000, Gorai.009G353700, Gorai.007G045700, Gorai.006G159500, Gorai.013G220500, Gorai.006G075500, Gorai.013G086500, Gorai.013G219600,
Gorai.007G012800, Gorai.005G243300, Gorai.001G029600, Gorai.007G185100, Gorai.004G159100, Gorai.005G268400, Gorai.002G177200, Gorai.002G060700, Gorai.002G006600, Gorai.001G264600, Gorai.003G014700, Gorai.010G014800, Gorai.001G266900, Gorai.009G454600, Gorai.009G270800, Gorai.012G153600, Gorai.007G045900, Gorai.011G037000, Gorai.009G052200, Gorai.003G072400, Gorai.007G042700, Gorai.008G104600, Gorai.002G141200, Gorai.008G202800, Gorai.001G049400,
Gorai.011G291200, Gorai.001G103800, Gorai.013G033000, Gorai.004G198800, Gorai.008G082000, Gorai.003G102800, Gorai.007G283600, Gorai.007G352400, Gorai.008G033800, Gorai.012G171700, Gorai.010G230000, Gorai.001G163000, Gorai.008G269600, Gorai.001G225500, Gorai.008G022700, Gorai.004G043200, Gorai.007G100200, Gorai.005G015800, Gorai.001G086300, Gorai.005G172400, Gorai.011G070700, Gorai.005G117100, Gorai.004G206900, Gorai.008G112200, Gorai.002G151700,
Gorai.003G172900, Gorai.009G139800, Gorai.006G148900, Gorai.010G057800, Gorai.011G261000, Gorai.011G083800, Gorai.011G206900, Gorai.010G146200, Gorai.009G105800, Gorai.011G101600, Gorai.008G106600, Gorai.005G214300, Gorai.013G029300, Gorai.012G079700, Gorai.010G202000, Gorai.008G175100, Gorai.004G079400, Gorai.002G007300, Gorai.007G073700, Gorai.009G427200, Gorai.008G084600, Gorai.001G273500, Gorai.006G173600, Gorai.002G170100, Gorai.001G214600,
Gorai.011G249300, Gorai.012G177100, Gorai.008G161300, Gorai.005G264200, Gorai.003G147500, Gorai.008G284500, Gorai.004G230700, Gorai.004G207900, Gorai.011G160700, Gorai.001G039800, Gorai.010G239000, Gorai.012G063100, Gorai.004G142000, Gorai.001G271200, Gorai.008G276800, Gorai.009G087300, Gorai.008G125200, Gorai.007G369200, Gorai.001G165400, Gorai.002G078500, Gorai.010G000200, Gorai.007G238100, Gorai.N009200, Gorai.004G197000, Gorai.012G035800,
Gorai.006G214900, Gorai.003G051100, Gorai.011G281400, Gorai.001G175400, Gorai.009G019900, Gorai.009G179300, Gorai.001G176600, Gorai.004G182900, Gorai.009G452500, Gorai.007G354000, Gorai.006G252000, Gorai.007G373400, Gorai.008G178500, Gorai.008G068200, Gorai.003G091400, Gorai.012G025800, Gorai.007G127400, Gorai.007G128600, Gorai.005G218900, Gorai.008G072500, Gorai.008G027400, Gorai.011G051600, Gorai.009G266200, Gorai.010G223300, Gorai.005G112400,
Gorai.013G254300, Gorai.013G072300, Gorai.008G242800, Gorai.009G351500, Gorai.012G185900, Gorai.010G147600, Gorai.009G224400, Gorai.008G123300, Gorai.006G269100, Gorai.007G358400, Gorai.001G081100, Gorai.001G159000, Gorai.002G170600, Gorai.009G234200, Gorai.002G060000, Gorai.001G104800, Gorai.005G058200, Gorai.009G374800, Gorai.008G086600, Gorai.012G009900, Gorai.004G071400, Gorai.005G108000, Gorai.010G089600, Gorai.002G123100, Gorai.010G161500,
Gorai.003G015000, Gorai.010G142400, Gorai.001G166500, Gorai.001G041200, Gorai.008G038600, Gorai.013G128400, Gorai.013G021800, Gorai.010G163400, Gorai.009G046500, Gorai.N025800, Gorai.008G265200, Gorai.009G449500, Gorai.007G138900, Gorai.001G079100, Gorai.010G037700, Gorai.011G008700, Gorai.002G240700, Gorai.010G001400, Gorai.003G073500, Gorai.011G173000, Gorai.001G165800, Gorai.004G263600, Gorai.006G163200, Gorai.013G051100, Gorai.006G183100,
Gorai.010G232100, Gorai.005G088300, Gorai.010G071600, Gorai.002G089200, Gorai.005G150900, Gorai.004G009500, Gorai.012G016800, Gorai.011G083000, Gorai.004G129300, Gorai.011G171800, Gorai.005G220600, Gorai.013G070000, Gorai.004G025900, Gorai.009G455600, Gorai.004G267300, Gorai.002G016600, Gorai.007G223700, Gorai.009G374500, Gorai.007G183300, Gorai.005G071900, Gorai.009G283800, Gorai.004G005600, Gorai.002G060500, Gorai.002G236200, Gorai.009G011300,
Gorai.002G069500, Gorai.003G026700, Gorai.013G034700, Gorai.010G164600, Gorai.001G184900, Gorai.012G093100, Gorai.004G213000, Gorai.010G076700, Gorai.003G185800, Gorai.010G127500, Gorai.008G018000, Gorai.008G274300, Gorai.011G006500, Gorai.008G230900, Gorai.002G203600, Gorai.007G360100, Gorai.006G226500, Gorai.002G152100, Gorai.004G106700, Gorai.013G211800, Gorai.013G255000, Gorai.001G212000, Gorai.009G153800, Gorai.009G426800, Gorai.002G008500,
Gorai.013G137900, Gorai.001G111700, Gorai.007G133100, Gorai.001G060500, Gorai.013G162600, Gorai.007G334500, Gorai.012G109500, Gorai.010G149000, Gorai.008G131200, Gorai.006G121800, Gorai.009G127700, Gorai.005G084600, Gorai.008G024200, Gorai.001G084200, Gorai.007G311500, Gorai.009G190900, Gorai.002G169000, Gorai.002G025900, Gorai.003G048500, Gorai.010G103700, Gorai.013G240100, Gorai.005G003400, Gorai.007G257500, Gorai.007G040100, Gorai.006G234200,
Gorai.008G133600, Gorai.013G146100, Gorai.010G105700, Gorai.008G171400, Gorai.003G108300, Gorai.010G181400, Gorai.007G136400, Gorai.008G244600, Gorai.003G104600, Gorai.007G038700, Gorai.009G088800, Gorai.009G100300, Gorai.009G411400, Gorai.003G042700, Gorai.009G378700, Gorai.004G067100, Gorai.007G358900, Gorai.007G359300, Gorai.001G202700, Gorai.005G247100, Gorai.007G004100, Gorai.012G132500, Gorai.009G131500, Gorai.006G115900, Gorai.010G242600,
Gorai.008G049500, Gorai.013G026400, Gorai.004G129600, Gorai.005G070600, Gorai.003G127600, Gorai.010G161900, Gorai.012G125200, Gorai.005G192000, Gorai.010G195800, Gorai.003G132900, Gorai.009G072500, Gorai.003G154800, Gorai.011G181800, Gorai.007G039600, Gorai.008G167400, Gorai.001G183800, Gorai.002G020900, Gorai.007G043400, Gorai.011G039400, Gorai.003G151300, Gorai.006G210900, Gorai.013G135400, Gorai.004G070200, Gorai.004G217600, Gorai.007G026200,
Gorai.001G130000, Gorai.003G096100, Gorai.002G097300, Gorai.013G139300, Gorai.009G090700, Gorai.009G195900, Gorai.004G165300, Gorai.001G166300, Gorai.011G091900, Gorai.009G184600, Gorai.008G013000, Gorai.009G081700, Gorai.008G076000, Gorai.001G268300, Gorai.006G206600, Gorai.012G085800, Gorai.007G113900, Gorai.007G300900, Gorai.004G232000, Gorai.002G117400, Gorai.009G406900, Gorai.012G110400, Gorai.007G087300, Gorai.008G271400, Gorai.008G169800,
Gorai.004G083100, Gorai.008G254600, Gorai.001G126000, Gorai.011G026200, Gorai.012G089000, Gorai.009G207900, Gorai.012G140500, Gorai.010G253900, Gorai.006G241900, Gorai.006G200500, Gorai.010G241100, Gorai.011G091300, Gorai.001G194800, Gorai.008G256200, Gorai.001G209800, Gorai.002G034900, Gorai.009G097000, Gorai.008G143500, Gorai.004G025800, Gorai.001G067000, Gorai.004G099100, Gorai.013G040700, Gorai.003G179400, Gorai.004G066600, Gorai.001G156100,
Gorai.013G136300, Gorai.010G171700, Gorai.009G430400, Gorai.013G028900, Gorai.007G356100, Gorai.005G010400, Gorai.007G265700, Gorai.007G341900, Gorai.011G150400, Gorai.011G181200, Gorai.011G152900, Gorai.003G035300, Gorai.013G037000, Gorai.004G077600, Gorai.003G131500, Gorai.009G047700, Gorai.007G174700, Gorai.007G066400, Gorai.010G228000, Gorai.006G165400, Gorai.010G057700, Gorai.005G228000, Gorai.012G110000, Gorai.005G063300, Gorai.009G006400,
Gorai.006G240700, Gorai.005G111300, Gorai.011G003800, Gorai.006G063900, Gorai.007G250500, Gorai.010G013400, Gorai.007G152300, Gorai.011G265400, Gorai.003G023900, Gorai.001G162900, Gorai.008G103000, Gorai.009G076900, Gorai.008G187000, Gorai.010G199200, Gorai.013G170100, Gorai.006G193600, Gorai.008G064900, Gorai.001G229700, Gorai.001G052200, Gorai.011G112100, Gorai.001G161900, Gorai.011G201200, Gorai.010G042600, Gorai.002G131900, Gorai.011G184300,
Gorai.013G022700, Gorai.009G099100, Gorai.009G125800, Gorai.008G106200, Gorai.012G161600, Gorai.005G165200, Gorai.008G252000, Gorai.009G399700, Gorai.003G145100, Gorai.009G067000, Gorai.008G052100, Gorai.001G066300, Gorai.005G109500, Gorai.001G257200, Gorai.009G431800, Gorai.003G128300, Gorai.001G251100, Gorai.004G117000, Gorai.008G019900, Gorai.004G162900, Gorai.009G185500, Gorai.007G225800, Gorai.007G029500, Gorai.011G228900, Gorai.009G281200,
Gorai.008G059100, Gorai.009G431700, Gorai.013G143400, Gorai.008G141100, Gorai.013G006400, Gorai.006G098200, Gorai.006G052400, Gorai.001G162600, Gorai.001G140500, Gorai.003G172300, Gorai.011G029700, Gorai.013G230300, Gorai.001G276600, Gorai.011G154600, Gorai.008G108900, Gorai.004G275300, Gorai.010G197800, Gorai.009G379200, Gorai.011G245200, Gorai.001G232800, Gorai.005G081100, Gorai.011G095700, Gorai.006G214000, Gorai.012G020400, Gorai.009G235100,
Gorai.002G154500, Gorai.007G132700, Gorai.001G174000, Gorai.011G068400, Gorai.005G010700, Gorai.011G234900, Gorai.001G111000, Gorai.011G142600, Gorai.010G236600, Gorai.009G300500, Gorai.002G239300, Gorai.011G240000, Gorai.009G189700, Gorai.002G223500, Gorai.004G041000, Gorai.004G128400, Gorai.007G250400, Gorai.010G136700, Gorai.002G252300, Gorai.003G121100, Gorai.005G175100, Gorai.002G113100, Gorai.007G323200, Gorai.011G061800, Gorai.004G056300,
Gorai.010G065400, Gorai.004G281700, Gorai.002G145600, Gorai.009G383300, Gorai.010G017300, Gorai.012G156300, Gorai.005G211700, Gorai.009G068100, Gorai.010G021500, Gorai.004G174400, Gorai.005G111900, Gorai.007G106200, Gorai.011G080100, Gorai.008G075700, Gorai.003G183300, Gorai.008G151300, Gorai.005G264800, Gorai.008G140400, Gorai.001G178400, Gorai.006G102500, Gorai.005G130400, Gorai.002G223700, Gorai.007G207600, Gorai.002G248000, Gorai.006G170800,
Gorai.001G166400, Gorai.002G059900, Gorai.004G054200, Gorai.006G001800, Gorai.007G163400, Gorai.007G040300, Gorai.010G190400, Gorai.008G019500, Gorai.009G227200, Gorai.013G132200, Gorai.004G105200, Gorai.002G152000, Gorai.009G236900, Gorai.009G345000, Gorai.004G222400, Gorai.007G365400, Gorai.008G021300, Gorai.007G191200, Gorai.013G182100, Gorai.006G049400, Gorai.007G145800, Gorai.011G129900, Gorai.008G116800, Gorai.010G196300, Gorai.013G135500,
Gorai.007G155100, Gorai.005G202600, Gorai.009G016300, Gorai.009G351200, Gorai.011G248100, Gorai.008G279500, Gorai.009G326300, Gorai.008G242000, Gorai.003G110200, Gorai.002G011900, Gorai.002G053500, Gorai.001G146400, Gorai.001G099000, Gorai.011G027800, Gorai.004G072800, Gorai.002G187000, Gorai.006G223700, Gorai.002G042300, Gorai.011G075600, Gorai.009G347400, Gorai.012G133800, Gorai.001G129100, Gorai.010G188000, Gorai.002G182600, Gorai.011G109900,
Gorai.005G048700, Gorai.001G171100, Gorai.011G120300, Gorai.001G239900, Gorai.006G080300, Gorai.009G048000, Gorai.007G131900, Gorai.001G227300, Gorai.012G015200, Gorai.004G005200, Gorai.006G255600, Gorai.013G028700, Gorai.013G120100, Gorai.002G035100, Gorai.001G103900, Gorai.008G139500, Gorai.012G125100, Gorai.007G148500, Gorai.007G057600, Gorai.004G007800, Gorai.007G170900, Gorai.001G213300, Gorai.005G106700, Gorai.004G276100, Gorai.007G120800,
Gorai.012G067600, Gorai.007G124500, Gorai.007G110200, Gorai.007G068600, Gorai.013G139200, Gorai.006G032400, Gorai.010G025100, Gorai.011G143800, Gorai.010G150000, Gorai.005G053300, Gorai.006G239700, Gorai.007G309600, Gorai.004G138600, Gorai.004G271700, Gorai.007G300500, Gorai.009G071900, Gorai.013G030300, Gorai.002G209800, Gorai.007G358300, Gorai.005G253200, Gorai.007G282200, Gorai.006G169800, Gorai.009G158100, Gorai.004G282500, Gorai.006G029900,
Gorai.011G276000, Gorai.008G131300, Gorai.004G284200, Gorai.007G130800, Gorai.011G098600, Gorai.009G157500, Gorai.010G216600, Gorai.007G203300, Gorai.005G145700, Gorai.011G070200, Gorai.007G011700, Gorai.002G125300, Gorai.006G154900, Gorai.001G112200, Gorai.006G272400, Gorai.011G246800, Gorai.001G158500, Gorai.004G175700, Gorai.008G079500, Gorai.011G222000, Gorai.002G149100, Gorai.005G012600, Gorai.003G103600, Gorai.013G174500, Gorai.009G240900,
Gorai.006G215500, Gorai.002G005200, Gorai.008G011900, Gorai.005G095300, Gorai.009G087200, Gorai.002G183300, Gorai.013G218600, Gorai.005G202800, Gorai.006G213300, Gorai.007G278200, Gorai.005G009400, Gorai.008G136600, Gorai.012G121700, Gorai.004G036900, Gorai.007G083600, Gorai.010G081000, Gorai.003G037400, Gorai.006G265100, Gorai.012G095600, Gorai.006G020400, Gorai.011G069200, Gorai.011G000800, Gorai.002G144500, Gorai.006G126600, Gorai.009G018500,
Gorai.001G243700, Gorai.013G170700, Gorai.010G062800, Gorai.007G052200, Gorai.009G338600, Gorai.001G063800, Gorai.011G222700, Gorai.013G067500, Gorai.012G174700, Gorai.003G021600, Gorai.012G058600, Gorai.003G009700, Gorai.010G044700, Gorai.001G241600, Gorai.002G110800, Gorai.007G112900, Gorai.011G076300, Gorai.004G030200, Gorai.010G194700, Gorai.013G019800, Gorai.009G121700, Gorai.009G369900, Gorai.010G162000, Gorai.002G209100, Gorai.004G084600,
Gorai.001G167700, Gorai.005G167300, Gorai.010G252200, Gorai.008G107000, Gorai.008G159200, Gorai.002G077800, Gorai.007G012700, Gorai.007G062500, Gorai.011G202200, Gorai.009G403300, Gorai.003G020400, Gorai.009G308500, Gorai.002G144100, Gorai.011G048000, Gorai.005G223300, Gorai.007G041500, Gorai.009G037000, Gorai.004G119600, Gorai.008G110400, Gorai.010G171800, Gorai.009G259800, Gorai.011G158100, Gorai.001G198400, Gorai.004G057100, Gorai.001G249500,
Gorai.004G045300, Gorai.003G141000, Gorai.008G178900, Gorai.011G288300, Gorai.010G168200, Gorai.011G216000, Gorai.004G082400, Gorai.006G183800, Gorai.005G012700, Gorai.004G244700, Gorai.004G069600, Gorai.007G129600, Gorai.001G091500, Gorai.001G061600, Gorai.011G145600, Gorai.010G134400, Gorai.007G370600, Gorai.007G223100, Gorai.006G254300, Gorai.009G248900, Gorai.001G196500, Gorai.002G233600, Gorai.013G138900, Gorai.011G023800, Gorai.002G182800,
Gorai.005G232200, Gorai.004G049600, Gorai.006G059300, Gorai.001G025600, Gorai.002G060400, Gorai.007G044600, Gorai.008G111100, Gorai.009G289700, Gorai.006G000200, Gorai.007G370300, Gorai.006G274400, Gorai.007G320600, Gorai.007G035300, Gorai.010G050300, Gorai.004G185000, Gorai.009G406700, Gorai.011G248700, Gorai.012G021800, Gorai.001G144200, Gorai.004G149300, Gorai.009G218800, Gorai.N002000, Gorai.002G229800, Gorai.013G048000, Gorai.009G396200,
Gorai.008G047000, Gorai.004G088700, Gorai.001G185100, Gorai.005G113400, Gorai.004G129700, Gorai.001G233200, Gorai.003G066600, Gorai.001G033500, Gorai.013G037600, Gorai.003G079200, Gorai.001G130900, Gorai.011G108500, Gorai.010G131500, Gorai.007G015000, Gorai.007G362600, Gorai.008G276900, Gorai.002G258800
